# Secondary metabolism > phenolics > flavonoid biosynthesis > flavonol glycosides > flavonol-3-O-rhamnosyltransferase

Organism: Utricularia gibba
Source: MapMan bin assignment (PLAZA 5.0)

Genes assigned to this bin (1):
- unitig_37.g12753

Identifier: 9.2.2.7.2
Parent bin: Secondary metabolism > phenolics > flavonoid biosynthesis > flavonol glycosides
